A KEGG organism pathway
Organism: Vibrio neptunius (Prokaryotes > Bacteria > other Gammaproteobacteria > Vibrio)
Genes are placed on KEGG's reference pathway by orthology. The organism may not use every step.
Only part of this genome's gene assignments is listed here.

Reactions
  1D-myo-Inositol 3-phosphate => myo-Inositol. 1D-myo-Inositol 3-phosphate + H2O <=> myo-Inositol + Orthophosphate (R01187, EC 3.1.3.25). Catalysed by myo-inositol-1(or 4)-monophosphatase: suhB (KW548_15490).
  Inositol 1-phosphate => myo-Inositol. Inositol 1-phosphate + H2O <=> myo-Inositol + Orthophosphate (R01185, EC 3.1.3.25). Catalysed by myo-inositol-1(or 4)-monophosphatase: suhB.
  3-Oxopropanoate => Acetyl-CoA. 3-Oxopropanoate + CoA + NAD+ <=> Acetyl-CoA + CO2 + NADH + H+ (R00705, EC 1.2.1.18, 1.2.1.27). Catalysed by malonate-semialdehyde dehydrogenase (acetylating) / methylmalonate-semialdehyde dehydrogenase: KW548_16755.
  3-Oxopropanoate => Acetyl-CoA. 3-Oxopropanoate + CoA + NADP+ <=> Acetyl-CoA + CO2 + NADPH + H+ (R00706, EC 1.2.1.18). Catalysed by malonate-semialdehyde dehydrogenase (acetylating) / methylmalonate-semialdehyde dehydrogenase: KW548_16755.
  Glycerone phosphate => D-Glyceraldehyde 3-phosphate. D-Glyceraldehyde 3-phosphate <=> Glycerone phosphate (R01015, EC 5.3.1.1). Catalysed by triosephosphate isomerase (TIM): tpiA (KW548_03195).
  myo-Inositol 4-phosphate => myo-Inositol. myo-Inositol 4-phosphate + H2O <=> myo-Inositol + Orthophosphate (R01186, EC 3.1.3.25). Catalysed by myo-inositol-1(or 4)-monophosphatase: suhB.

This pathway is Inositol phosphate metabolism - Vibrio neptunius.
KEGG pathway vnp00562
Class: Metabolism > Carbohydrate metabolism
